Pathway: Oxidative phosphorylation - Musicola paradisiaca
KEGG pathway dda00190
Organism: Musicola paradisiaca (Prokaryotes > Bacteria > Enterobacteria > Musicola)
Projected from a reference pathway through KEGG orthologs, so not all of it need apply to this organism.
Class: Metabolism > Energy metabolism

Reactions
  Succinate + Quinone => Fumarate + Hydroquinone. Quinone + Succinate <=> Hydroquinone + Fumarate (R02164, EC 1.3.5.1). Catalysed by succinate dehydrogenase flavoprotein subunit: Dd703_1142; succinate dehydrogenase iron-sulfur subunit: Dd703_1143; succinate dehydrogenase cytochrome b subunit: Dd703_1140; succinate dehydrogenase membrane anchor subunit: Dd703_1141; succinate dehydrogenase flavoprotein subunit: Dd703_0471; succinate dehydrogenase iron-sulfur subunit: Dd703_0470; succinate dehydrogenase subunit D: subunit.
  Ubiquinone + NADH + H+ => Ubiquinol + NAD+. Ubiquinone + NADH + H+ + 4 H+ <=> Ubiquinol + NAD+ + 4 H+ (R11945, EC 7.1.1.2). Catalysed by NADH-quinone oxidoreductase subunit A: Dd703_2550; NADH-quinone oxidoreductase subunit E: Dd703_2547; NADH-quinone oxidoreductase subunit F: Dd703_2546; NADH-quinone oxidoreductase subunit G: Dd703_2545; NADH-quinone oxidoreductase subunit H: Dd703_2544; NADH-quinone oxidoreductase subunit I: Dd703_2543; NADH-quinone oxidoreductase subunit J: Dd703_2542; NADH-quinone oxidoreductase subunit K: Dd703_2541; NADH-quinone oxidoreductase subunit L: Dd703_2540; NADH-quinone oxidoreductase subunit M: Dd703_2539; NADH-quinone oxidoreductase subunit N: Dd703_2538; NADH-quinone oxidoreductase subunit C/D: subunit.

Other genes on the map
  Dd703_2549: NADH-quinone oxidoreductase,
  Dd703_2548: NADH dehydrogenase I,
  Dd703_1608: FAD-dependent pyridine nucleotide-disulphide oxidoreductase [K03885; EC 1.6.5.9]
  Dd703_0469: fumarate reductase subunit

Modules complete in this genome
  Cytochrome bd ubiquinol oxidase (M00153)
  NADH:quinone oxidoreductase, prokaryotes (M00144)
  Succinate dehydrogenase, prokaryotes (M00149)
  Cytochrome o ubiquinol oxidase (M00417)
  F-type ATPase, prokaryotes and chloroplasts (M00157)
